# Protein homeostasis > ubiquitin-proteasome system > ubiquitin-fold protein deconjugation > ubiquitin deconjugation > UBP deubiquitinase activities > deubiquitinase (UBP3-4)

Organism: Punica granatum
Source: MapMan bin assignment (PLAZA 5.0)

Genes assigned to this bin (1):
- PGR004G0304

Identifier: 19.2.3.1.1.2
Parent bin: Protein homeostasis > ubiquitin-proteasome system > ubiquitin-fold protein deconjugation > ubiquitin deconjugation > UBP deubiquitinase activities
